# D-Amino acid metabolism - Pectobacterium araliae
KEGG pathway parl00470
Organism: Pectobacterium araliae (Prokaryotes > Bacteria > Enterobacteria > Pectobacterium)
Derived from the reference map by orthology, which does not show that the pathway is active here.
Only part of this genome's gene assignments is listed here.
Class: Metabolism > Metabolism of other amino acids

Reactions
- L-Alanine <=> D-Alanine (R00401, EC 5.1.1.1). Catalysed by alanine racemase: alr (PEC302110_32470).
- D-Alanine => D-Alanyl-D-alanine. ATP + 2 D-Alanine <=> ADP + Orthophosphate + D-Alanyl-D-alanine (R01150, EC 6.3.2.4). Catalysed by D-alanine-D-alanine ligase: PEC302110_33450.
- D-Glutamate => UDP-N-acetylmuramoyl-L-alanyl-D-glutamate. ATP + UDP-N-acetylmuramoyl-L-alanine + D-Glutamate <=> ADP + Orthophosphate + UDP-N-acetylmuramoyl-L-alanyl-D-glutamate (R02783, EC 6.3.2.9). Catalysed by UDP-N-acetylmuramoylalanine--D-glutamate ligase: murD (PEC302110_33490).
- L-Glutamate <=> D-Glutamate (R00260, EC 5.1.1.3). Catalysed by glutamate racemase: murI (PEC302110_38170).
- D-Phenylalanine => Phenylpyruvate. D-Phenylalanine + H2O + Quinone <=> Phenylpyruvate + Ammonia + Hydroquinone (R01374, EC 1.4.5.1). Catalysed by D-amino-acid dehydrogenase: dadA (PEC302110_19470).
- LL-2,6-Diaminoheptanedioate <=> meso-2,6-Diaminoheptanedioate (R02735, EC 5.1.1.7). Catalysed by diaminopimelate epimerase: dapF (PEC302110_01880).
- meso-2,6-Diaminoheptanedioate => L-Lysine. meso-2,6-Diaminoheptanedioate <=> L-Lysine + CO2 (R00451, EC 4.1.1.20). Catalysed by diaminopimelate decarboxylase: lysA (PEC302110_32360).
